MAP2K and MAPK activation

Organism: Danio rerio
Source: Reactome R-DRE-5674135

Inferred computationally, by protein orthology, from the curated human pathway; names of forms and residue numbers follow that pathway's proteins.

PMID: 19091303, 20674547, 21779496, 22569528, 22177953

Part of: RAF/MAP kinase cascade

Steps, following the curated links (steps without a link are placed after those that make their inputs):

(1) Dual mechanism MAP2K inhibitors bind MAP2Ks
Equation: activated RAF:scaffold:MAP2K:MAPK complex [plasma membrane] + dual mechanism MAP2K1/2 inhibitors [cytosol] -> activated RAF:scaffold:MAP2K:MAPK complex:dual mechanism MAP2K inhibitors [plasma membrane]
Where:
  activated RAF:scaffold:MAP2K:MAPK complex = complex of MAP2K homo/heterodimers, RAF/MAPK scaffolds, MAPKs, p21 RAS:GTP:activated RAF homo/heterodimer complexes
  MAP2K homo/heterodimers = any of MAP2K1 dimer, MAP2K1:MAPK2K2 heterodimer, MAP2K2 dimer
  MAP2K1 dimer = complex of 2 MAP2K1
  MAP2K1:MAPK2K2 heterodimer = complex of MAP2K1, MAP2K2 (map2k2a)
  MAP2K2 dimer = complex of 2 MAP2K2 (map2k2a)
  RAF/MAPK scaffolds = any of IQGAP1, ARRB1, arrb2a, Focal Adhesion/Focal contacts
  Focal Adhesion/Focal contacts = complex of Vinculin bound to alphaIIbbeta3, F-actin
  Vinculin bound to alphaIIbbeta3 = complex of Vinculin bound to PIP2, Focal complex
  Vinculin bound to PIP2 = complex of vcla(1-1134), PIP2
  PIP2 = 1-phosphatidyl-1D-myo-inositol 4,5-bisphosphate(5-)
  Focal complex = complex of Integrin binding divalent cations, Integrin alphaIIb beta3 ECM ligands, Integrin alphaIIb beta3:p-Y530-SRC:CSK:Talin:RIAM complex
  Integrin binding divalent cations = any of Ca2+, Mn2+, Mg2+
  Integrin alphaIIb beta3 ECM ligands = any of fibrin monomer, fn1a, VWF(23-763)
  fibrin monomer = complex of 2 FGA, 2 FGG, 2 FGB
  Integrin alphaIIb beta3:p-Y530-SRC:CSK:Talin:RIAM complex = complex of Talin:RIAM complex, Integrin alphaIIb beta3:p-Y530-SRC:CSK
  Talin:RIAM complex = complex of Rap1-GTP:PIP2:RIAM, Ghost homologue of TLN1
  Rap1-GTP:PIP2:RIAM = complex of apbb1ip, PIP2, RAP1:GTP
  RAP1:GTP = complex of RAP1, GTP
  RAP1 = any of rap1ab, RAP1B
  Integrin alphaIIb beta3:p-Y530-SRC:CSK = complex of Integrin alphaIIb:beta3, p-Y530-SRC:CSK
  Integrin alphaIIb:beta3 = complex of ITGA2B(32-1039), itgb3b(27-788)
  p-Y530-SRC:CSK = complex of CSK, phospho-MyrG,p-Y530-SRC (src)
  phospho-MyrG,p-Y530-SRC (src): with O4'-phospho-L-tyrosine at 530, N-myristoylglycine at 2
  MAPKs = any of MAPK1, MAPK3
  p21 RAS:GTP:activated RAF homo/heterodimer complexes = complex of p21 RAS:GTP:'activator' RAFs:YWHAB dimer, activated RAF/KSR1
  p21 RAS:GTP:'activator' RAFs:YWHAB dimer = complex of p21 RAS:GTP, 'activator' RAFs, YWHAB dimer
  p21 RAS:GTP = complex of mature p21 RAS, GTP
  mature p21 RAS = any of S-Farn-Me-PalmS KRAS4A, S-Farn-Me PalmS NRAS (nras), S-Farn-Me-2xPalmS HRAS (hrasb)
  S-Farn-Me-PalmS KRAS4A: with S-farnesyl-L-cysteine methyl ester at 186, S-palmitoyl-L-cysteine at 180
  S-Farn-Me PalmS NRAS (nras): with S-farnesyl-L-cysteine methyl ester at 186, S-palmitoyl-L-cysteine at 181
  S-Farn-Me-2xPalmS HRAS (hrasb): with S-farnesyl-L-cysteine methyl ester at 186, S-palmitoyl-L-cysteine at 181, S-palmitoyl-L-cysteine at 184
  'activator' RAFs = any of p-S446,S729-BRAF (braf), p-S299,S302,T452,T455,S582 ARAF (araf), p-S338,Y341,T491,S494,S621 RAF1 (raf1a), p-S446,T599,S602,S729 BRAF (braf)
  p-S446,S729-BRAF (braf): with O-phospho-L-serine at 446, O-phospho-L-serine at 729
  p-S299,S302,T452,T455,S582 ARAF (araf): with O-phospho-L-serine at 582, O-phospho-L-serine at 299, O4'-phospho-L-tyrosine at 302, O-phospho-L-threonine at 452, O-phospho-L-threonine at 455
  p-S338,Y341,T491,S494,S621 RAF1 (raf1a): with O-phospho-L-serine at 621, O4'-phospho-L-tyrosine at 341, O-phospho-L-serine at 338, O-phospho-L-threonine at 491, O-phospho-L-serine at 494
  p-S446,T599,S602,S729 BRAF (braf): with O-phospho-L-serine at 446, O-phospho-L-serine at 729, O-phospho-L-threonine at 599, O-phospho-L-serine at 602
  YWHAB dimer = complex of 2 Homologues of YWHAB
  Homologues of YWHAB = any of ywhaba, ywhabb
  activated RAF/KSR1 = any of p-S338,Y341,T491,S494,S621 RAF1 (raf1a), p-S446,T599,S602,S729 BRAF (braf), p-S299,S302,T452,T455,S582 ARAF (araf)
  dual mechanism MAP2K1/2 inhibitors = any of trametinib, GDC-0623, RO 5126766
  trametinib = trametinib [Guide to Pharmacology:6495]
  GDC-0623 = GDC-0623 [Guide to Pharmacology:9909]
  RO 5126766 = RO 5126766 [PubChem Compound:16719221]
  activated RAF:scaffold:MAP2K:MAPK complex:dual mechanism MAP2K inhibitors = complex of activated RAF:scaffold:MAP2K:MAPK complex, dual mechanism MAP2K1/2 inhibitors
PMID: 24746704, 23934108, 25435214, 23667175

(2) RAF phosphorylates MAP2K dimer
Equation: activated RAF:scaffold:MAP2K:MAPK complex [plasma membrane] + 2 ATP [cytosol] -> activated RAF:scaffold:p-2S MAP2K:MAPK complex [plasma membrane] + 2 ADP [cytosol]
Catalyst: activated RAF:scaffold:MAP2K:MAPK complex [plasma membrane], protein serine/threonine kinase activity (EC 2.7.11.-)
Negative regulators: activated RAF:scaffold:MAP2K:MAPK complex:dual mechanism MAP2K inhibitors [plasma membrane] | p21RAS:GTP:homo/heterodimerized RAF complex:RAF dimer inhibitors [plasma membrane]
Where:
  activated RAF:scaffold:p-2S MAP2K:MAPK complex = complex of p-2S MAP2K homo/heterodimers, RAF/MAPK scaffolds, MAPKs, p21 RAS:GTP:activated RAF homo/heterodimer complexes
  p-2S MAP2K homo/heterodimers = any of p-2S MAP2K1:p-2S MAPK2K2 heterodimer, p-S218,S222 MAP2K1 dimer, p-S222,S226 MAP2K2 dimer
  p-2S MAP2K1:p-2S MAPK2K2 heterodimer = complex of p-S218,S222-MAP2K1 (map2k1), p-S222,S226-MAP2K2 (map2k2a)
  p-S218,S222-MAP2K1 (map2k1): with O-phospho-L-serine at 218, O-phospho-L-serine at 222
  p-S222,S226-MAP2K2 (map2k2a): with O-phospho-L-serine at 222, O-phospho-L-serine at 226
  p-S218,S222 MAP2K1 dimer = complex of 2 p-S218,S222-MAP2K1 (map2k1)
  p-S222,S226 MAP2K2 dimer = complex of 2 p-S222,S226-MAP2K2 (map2k2a)
  p21RAS:GTP:homo/heterodimerized RAF complex:RAF dimer inhibitors = complex of p21 RAS:GTP:homo/heterodimerized RAF complex, RAF dimer inhibitors
  p21 RAS:GTP:homo/heterodimerized RAF complex = complex of p21 RAS:GTP:'activator' RAF:YWHAB dimer, dephosphorylated inactive RAFs
  p21 RAS:GTP:'activator' RAF:YWHAB dimer = complex of p21 RAS:GTP, 'activator' RAF:YWHAB dimer
  'activator' RAF:YWHAB dimer = complex of 'activator' RAFs, YWHAB dimer
  dephosphorylated inactive RAFs = any of p-S446,S729-BRAF (braf), p-S582 ARAF (araf), p-S621-RAF1 (raf1a)
  p-S582 ARAF (araf): with O-phospho-L-serine at 582
  p-S621-RAF1 (raf1a): with O-phospho-L-serine at 621
  RAF dimer inhibitors = any of TAK-580, TAK-632, LY3009120
  TAK-580 = TAK-580 [Guide to Pharmacology:9977]
  TAK-632 = TAK-632 [Guide to Pharmacology:10387]
  LY3009120 = LY3009120 [Guide to Pharmacology:8943]
PMID: 7731720, 7565795, 7565670, 9020159, 7929275, 7935411, 8157000, 8051079, 22177953
Next: step 3, step 5, step 6

(3) MAP2Ks phosphorylate MAPKs
Equation: activated RAF:scaffold:p-2S MAP2K:MAPK complex [plasma membrane] + 2 ATP [cytosol] -> activated RAF:scaffold:p-2S MAP2K:p-2T MAPK complex [plasma membrane] + 2 ADP [cytosol]
Catalyst: activated RAF:scaffold:p-2S MAP2K:MAPK complex [plasma membrane], protein serine/threonine kinase activity (active unit: p-2S MAP2K homo/heterodimers) (EC 2.7.11.-)
Negative regulators: activated RAF:scaffold:p-2S MAP2K:MAPK:dual mechanism MAPK inhibitors [plasma membrane] | activated RAF:scaffold:MAP2K:MAPK complex:dual mechanism MAP2K inhibitors [plasma membrane] | activated RAF:scaffold:p-2S MAP2K:MAPK:single mechanism MAP2K inhibitors [plasma membrane]
Where:
  activated RAF:scaffold:p-2S MAP2K:p-2T MAPK complex = complex of p-2S MAP2K homo/heterodimers, p-T,Y MAPKs, RAF/MAPK scaffolds, p21 RAS:GTP:activated RAF homo/heterodimer complexes
  p-T,Y MAPKs = any of p-T202,Y204-MAPK3 (mapk3), p-T185,Y187-MAPK1 (mapk1)
  p-T202,Y204-MAPK3 (mapk3): with O-phospho-L-threonine at 202, O4'-phospho-L-tyrosine at 204
  p-T185,Y187-MAPK1 (mapk1): with O-phospho-L-threonine at 185, O4'-phospho-L-tyrosine at 187
  activated RAF:scaffold:p-2S MAP2K:MAPK:dual mechanism MAPK inhibitors = complex of activated RAF:scaffold:p-2S MAP2K:MAPK complex, dual mechanism MAPK inhibitors
  dual mechanism MAPK inhibitors = any of SCH772984, MK-8353
  SCH772984 = SCH772984 [Guide to Pharmacology:8056]
  MK-8353 = MK-8353 [Guide to Pharmacology:9974]
  activated RAF:scaffold:p-2S MAP2K:MAPK:single mechanism MAP2K inhibitors = complex of single mechanism MAP2K1/2 inhibitors, activated RAF:scaffold:p-2S MAP2K:MAPK complex
  single mechanism MAP2K1/2 inhibitors = any of cobimetinib, binimetinib, selumetinib, PD 0325901, Cl-1040, pimasertib, refametinib
  cobimetinib = cobimetinib [Guide to Pharmacology:7626]
  binimetinib = binimetinib [Guide to Pharmacology:7921]
  selumetinib = selumetinib [Guide to Pharmacology:5665]
  PD 0325901 = PD 0325901 [Guide to Pharmacology:7935]
  Cl-1040 = CI-1040 [Guide to Pharmacology:5676]
  pimasertib = pimasertib [Guide to Pharmacology:7872]
  refametinib = refametinib [Guide to Pharmacology:7942]
PMID: 16879721, 3287375, 19242111, 22569528
Next: step 4

(4) Single mechanism MAPK inhibitors bind phosphorylated MAPK
Equation: single mechanism MAPK inhibitors [cytosol] + activated RAF:scaffold:p-2S MAP2K:p-2T MAPK complex [plasma membrane] -> activated RAF:scaffold:p-2S MAP2K:p-2T MAPK:single mechanism MAPK inhibitors [plasma membrane]
Where:
  single mechanism MAPK inhibitors = any of ulixertinib, ravoxertinib, VTX-11e
  ulixertinib = ulixertinib [Guide to Pharmacology:9210]
  ravoxertinib = ravoxertinib [Guide to Pharmacology:9229]
  VTX-11e = VTX-11e [Guide to Pharmacology:9375]
  activated RAF:scaffold:p-2S MAP2K:p-2T MAPK:single mechanism MAPK inhibitors = complex of single mechanism MAPK inhibitors, activated RAF:scaffold:p-2S MAP2K:p-2T MAPK complex
PMID: 28939558, 27227380, 25435214

(5) Single mechanism MAP2K inhibitors bind phosphorylated MAP2Ks
Equation: single mechanism MAP2K1/2 inhibitors [cytosol] + activated RAF:scaffold:p-2S MAP2K:MAPK complex [plasma membrane] -> activated RAF:scaffold:p-2S MAP2K:MAPK:single mechanism MAP2K inhibitors [plasma membrane]
PMID: 23934108, 25435214

(6) Dual mechanism MAPK inhibitors bind MAPKs
Equation: activated RAF:scaffold:p-2S MAP2K:MAPK complex [plasma membrane] + dual mechanism MAPK inhibitors [cytosol] -> activated RAF:scaffold:p-2S MAP2K:MAPK:dual mechanism MAPK inhibitors [plasma membrane]
PMID: 29467321, 25195011, 30794926, 25313996, 30034615, 25435214, 23614898

(7) WDR83:LAMTOR2:LAMTOR3 binds MAPK components
Equation: MAP2K homo/heterodimers [cytosol] + activated RAF homo/heterodimer [cytosol] + MAPKs [cytosol] + WDR83:LAMTOR2:LAMTOR3 [endosome membrane] -> WDR83:LAMTOR2:LAMTOR3:activated RAF:MAP2K:MAPK complex [endosome membrane]
Where:
  activated RAF homo/heterodimer = complex of 2 activated RAF monomer
  activated RAF monomer = any of p-S446,T599,S602,S729 BRAF (braf), p-S338,Y341,T491,S494,S621 RAF1 (raf1a), p-S299,S302,T452,T455,S582 ARAF (araf)
  WDR83:LAMTOR2:LAMTOR3 = complex of lamtor3, WDR83, lamtor2
  WDR83:LAMTOR2:LAMTOR3:activated RAF:MAP2K:MAPK complex = complex of MAP2K homo/heterodimers, activated RAF homo/heterodimer, MAPKs, WDR83:LAMTOR2:LAMTOR3
PMID: 12479806, 9733512, 17178906, 15118098, 15547943, 21779496
Next: step 8

(8) MAP2Ks and MAPKs are phosphorylated at the endosome membrane
Equation: WDR83:LAMTOR2:LAMTOR3:activated RAF:MAP2K:MAPK complex [endosome membrane] + 4 ATP [cytosol] -> WDR83:LAMTOR2:LAMTOR3:activated RAF:p-2S MAP2K:p-T,Y MAPK complex [endosome membrane] + 4 ADP [cytosol]
Where:
  WDR83:LAMTOR2:LAMTOR3:activated RAF:p-2S MAP2K:p-T,Y MAPK complex = complex of p-2S MAP2K homo/heterodimers, p-T,Y MAPKs, activated RAF homo/heterodimer, WDR83:LAMTOR2:LAMTOR3
PMID: 12479806, 9733512, 17178906, 15547943, 15118098, 21779496

(9) IL17RD binds p-2S MAP2Ks and MAPKs
Equation: IL17RD [Golgi membrane] + p-2S MAP2K homo/heterodimers [cytosol] + MAPKs [cytosol] -> IL17RD:p-2S MAP2Ks:MAPKs [Golgi membrane]
Where:
  IL17RD:p-2S MAP2Ks:MAPKs = complex of IL17RD, p-2S MAP2K homo/heterodimers, MAPKs
PMID: 11802164, 21779496, 15239952, 11802165, 15260967
Next: step 10

(10) MAP2Ks phosphorylate MAPK at the Golgi membrane
Equation: IL17RD:p-2S MAP2Ks:MAPKs [Golgi membrane] + 2 ATP [cytosol] -> IL17RD:p-2S MAP2Ks:p-T,Y MAPKs [Golgi membrane] + 2 ADP [cytosol]
Catalyst: IL17RD:p-2S MAP2Ks:MAPKs [Golgi membrane], protein serine/threonine/tyrosine kinase activity (active unit: p-2S MAP2K homo/heterodimers) (EC 2.7.12.1)
Where:
  IL17RD:p-2S MAP2Ks:p-T,Y MAPKs = complex of IL17RD, p-2S MAP2K homo/heterodimers, p-T,Y MAPKs
PMID: 19091303, 15239952, 15260967

Genes (32): apbb1ip, araf, arrb1, arrb2a, braf, csk, fga, fgb, fgg, fn1a, hrasb, il17rd, iqgap1, itga2b, itgb3b, kras, lamtor2, lamtor3, map2k1, map2k2a, mapk1, mapk3, nras, raf1a, rap1ab, rap1b, src, vcla, vwf, wdr83, ywhaba, ywhabb